Organism: Medicago truncatula
Source: MtruncatulaCyc table of 20230103 (computationally predicted pathway/genome database)

Steps:
1. glycerone phosphate + NADH + H+ => sn-glycerol 3-phosphate + NAD+ (EC 1.1.1.8)
   enzyme: glycerol 3-phosphate dehydrogenase, encoded by MtrunA17_Chr4g0020581, MtrunA17_Chr5g0428311, MtrunA17_Chr6g0458181, MtrunA17_Chr7g0226531, MtrunA17_Chr7g0226541, MtrunA17_Chr7g0257111, MtrunA17_Chr7g0226521
   follows step 2
2. an electron-transfer quinone + sn-glycerol 3-phosphate [in] => an electron-transfer quinol + glycerone phosphate [in] (EC 1.1.5.3; location: inner membrane (sensu Gram-negative Bacteria))
   enzyme: glycerol-3-phosphate dehydrogenase, encoded by MtrunA17_Chr1g0171471, MtrunA17_Chr1g0199221

Genes (9): MtrunA17_Chr4g0020581, MtrunA17_Chr5g0428311, MtrunA17_Chr6g0458181, MtrunA17_Chr7g0226531, MtrunA17_Chr7g0226541, MtrunA17_Chr7g0257111, MtrunA17_Chr7g0226521, MtrunA17_Chr1g0171471, MtrunA17_Chr1g0199221

Pathway name: glycerol-3-phosphate shuttle

Identifier: PWY-6118
Synonyms: G3P shuttle; glycerol-3-P shuttle
Pathway class: Other
Linked pathways: glycerone phosphate -> glycolysis I (from glucose 6-phosphate)
Evidence in the reference record: computational, experimental
References: PMID 2719977

Summary (from the reference record of this pathway):
The rates of oxidation and reduction of NAD and NADH must be balanced for the continuation of both catabolism and anabolism. NADH, produced in the cytosol during glycolysis, need to be oxidized to NAD+. The net NADH oxidation process in the cell occurs primarily via mitochondrial respiration. However, NADH cannot traverse the inner mitochondrial membrane [PMID 16661409]. Therefore, cytosolic reducing equivalents must be transferred to the mitochondria through metabolite shuttles that operate between the two compartments. One such shuttle is the glycerol-3-phosphate shuttle (G3P shuttle). This shuttle involves the combined actions of a cytoplasmic glycerol-3-phosphate dehydrogenase (NAD+) (EC 1.1.1.8) and a FAD-dependent mitochondrial glycerol-3-phosphate dehydrogenase (EC 1.1.5.3). The cytosolic enzyme consumes NADH during the conversion of dihydroxyacetone phosphate to sn-glycerol-3-phosphate, which can pass through the permeable mitochondrial outer membrane. sn-glycerol-3-phosphate is then reoxidized to dihydroxyacetone phosphate at the outer surface of the inner mitochondrial membrane by the mitochondrial FAD-dependent enzyme, which donates the electrons to the mitochondrial quinone pool. The dihydroxyacetone phosphate is subsequently channeled back to the cytosol. The shuttle operates in yeast, animals and plants [PMID 16415206].
